Organism: Magnolia biondii
Source: MapMan bin assignment (PLAZA 5.0)

Genes assigned to this bin (2):
- MBI19_g11822_MAGBIO
- MBI19_g37793_MAGBIO

MapMan bin: Cell cycle organisation > DNA replication > preinitiation > MCM replicative DNA helicase complex > component MCM4
Identifier: 13.2.1.2.3
Parent bin: Cell cycle organisation > DNA replication > preinitiation > MCM replicative DNA helicase complex
